Redox homeostasis > thiol-based redox regulation > methionine sulfoxide reductase activities
Eucalyptus grandis, MapMan bin assignment (PLAZA 5.0)

Identifier: 10.4.4
Parent bin: Redox homeostasis > thiol-based redox regulation
Child terms with annotated genes: Redox homeostasis > thiol-based redox regulation > methionine sulfoxide reductase activities > methionine S-enantiomer sulfoxide reductase (MsrA) (5); Redox homeostasis > thiol-based redox regulation > methionine sulfoxide reductase activities > methionine R-enantiomer sulfoxide reductase (MsrB) (9)

Redox homeostasis > thiol-based redox regulation > methionine sulfoxide reductase activities > methionine S-enantiomer sulfoxide reductase (MsrA) (5):
LOC104423968, LOC104450017, Eucgr.J02411, Eucgr.J02417, LOC104417304

Redox homeostasis > thiol-based redox regulation > methionine sulfoxide reductase activities > methionine R-enantiomer sulfoxide reductase (MsrB) (9):
Eucgr.G01105 LOC104429927 LOC104425193 LOC104452987 LOC104448614 Eucgr.G01100 LOC104453002 LOC104453001 LOC104452996
